Galactose metabolism in Thermonema lapsum

Class: Carbohydrate metabolism. Proteins placed by automatic annotation (unreviewed entries).

Member: UDP-glucose 4-epimerase (EC 5.1.3.2). Genes: FHS56_000841 (A0A846MPG7)
  UDP-alpha-D-glucose = UDP-alpha-D-galactose [RHEA:22168]
